# Cell wall organisation > cutin and suberin > cuticular lipid formation

Organism: Panicum hallii
Source: MapMan bin assignment (PLAZA 5.0)

Cell wall organisation > cutin and suberin > cuticular lipid formation > fatty acyl omega-hydroxylase (CYP86A) (3):
- Pahal.5G085300
- Pahal.1G340000
- Pahal.7G251500

Cell wall organisation > cutin and suberin > cuticular lipid formation > fatty acyl in-chain hydroxylase (1):
- Pahal.7G137700

Cell wall organisation > cutin and suberin > cuticular lipid formation > very-long-chain fatty acyl omega-hydroxylase (CYP86B) (1):
- Pahal.9G213600

Cell wall organisation > cutin and suberin > cuticular lipid formation > omega-hydroxy fatty acyl dehydrogenase (2):
- Pahal.2G242300
- Pahal.6G186200

Cell wall organisation > cutin and suberin > cuticular lipid formation > monoacylglyceryl ester monomer biosynthesis (1):
- Pahal.5G085200

Cell wall organisation > cutin and suberin > cuticular lipid formation > acyl-reduction pathway (10):
Pahal.2G016100 Pahal.2G131000 Pahal.3G187000 Pahal.5G143800 Pahal.5G205800 Pahal.6G074500 Pahal.6G301600 Pahal.6G301700 Pahal.6G301800 Pahal.9G459300

Cell wall organisation > cutin and suberin > cuticular lipid formation > alkane-forming pathway (16):
Pahal.1G059500 Pahal.1G310800 Pahal.1G328900 Pahal.1G443700 Pahal.2G271200 Pahal.3G060200 Pahal.3G089100 Pahal.3G235400 Pahal.4G062900 Pahal.5G003500 Pahal.5G114900 Pahal.6G220300 Pahal.7G216700 Pahal.9G084500 Pahal.9G187600 Pahal.9G225800

Identifier: 21.9.1
Parent bin: Cell wall organisation > cutin and suberin
Child terms with annotated genes: Cell wall organisation > cutin and suberin > cuticular lipid formation > fatty acyl omega-hydroxylase (CYP86A) (3); Cell wall organisation > cutin and suberin > cuticular lipid formation > fatty acyl in-chain hydroxylase (1); Cell wall organisation > cutin and suberin > cuticular lipid formation > very-long-chain fatty acyl omega-hydroxylase (CYP86B) (1); Cell wall organisation > cutin and suberin > cuticular lipid formation > omega-hydroxy fatty acyl dehydrogenase (2); Cell wall organisation > cutin and suberin > cuticular lipid formation > monoacylglyceryl ester monomer biosynthesis (1); Cell wall organisation > cutin and suberin > cuticular lipid formation > acyl-reduction pathway (10); Cell wall organisation > cutin and suberin > cuticular lipid formation > alkane-forming pathway (16)
